Fatty acid beta-oxidation in Geobacillus thermopakistaniensis

Class: Lipid metabolism. Proteins placed by automatic annotation (unreviewed entries).

Member: 3-hydroxyacyl-CoA dehydrogenase (EC 1.1.1.35). Genes: T260_05795 (A0A7U9P6T4)
  a (3S)-3-hydroxyacyl-CoA + NAD(+) = a 3-oxoacyl-CoA + NADH + H(+) [RHEA:22432]
